A KEGG organism pathway
Organism: Pseudodesulfovibrio profundus (Prokaryotes > Bacteria > Thermodesulfobacteriota > Pseudodesulfovibrio)
Derived from the reference map by orthology, which does not show that the pathway is active here.

## Reaction sequence 1
Step 1: Acetyl-[acyl-carrier protein] + Malonyl-[acyl-carrier protein] => Acetoacetyl-[acp]. Acetyl-[acyl-carrier protein] + Malonyl-[acyl-carrier protein] <=> Acetoacetyl-[acp] + CO2 + Acyl-carrier protein (R04355, EC 2.3.1.179). Catalysed by 3-oxoacyl-[acyl-carrier-protein] synthase II: fabF (DPRO_2686).
Step 2: Acetoacetyl-[acp] <=> (3R)-3-Hydroxybutanoyl-[acyl-carrier protein]. (3R)-3-Hydroxybutanoyl-[acyl-carrier protein] + NADP+ <=> Acetoacetyl-[acp] + NADPH + H+ (R04533, EC 1.1.1.100). Catalysed by 3-oxoacyl-[acyl-carrier protein] reductase: fabG (DPRO_2684).
Step 3: (3R)-3-Hydroxybutanoyl-[acyl-carrier protein] <=> But-2-enoyl-[acyl-carrier protein]. (3R)-3-Hydroxybutanoyl-[acyl-carrier protein] <=> But-2-enoyl-[acyl-carrier protein] + H2O (R04428, EC 4.2.1.59). Catalysed by 3-hydroxyacyl-[acyl-carrier-protein] dehydratase: fabZ (DPRO_0241).
Step 4: But-2-enoyl-[acyl-carrier protein] <=> Butyryl-[acp]. Butyryl-[acp] + NAD+ <=> But-2-enoyl-[acyl-carrier protein] + NADH + H+ (R04429, EC 1.3.1.9). Catalysed by enoyl-[acyl-carrier protein] reductase I: fabI (DPRO_1664). Alternatively: Butyryl-[acp] + NADP+ <=> But-2-enoyl-[acyl-carrier protein] + NADPH + H+ (R04430, EC 1.3.1.10). Catalysed by enoyl-[acyl-carrier protein] reductase I: fabI.
Step 5: Butyryl-[acp] + Malonyl-[acyl-carrier protein] => 3-Oxohexanoyl-[acp]. Butyryl-[acp] + Malonyl-[acyl-carrier protein] <=> 3-Oxohexanoyl-[acp] + CO2 + Acyl-carrier protein (R04952, EC 2.3.1.179). Catalysed by 3-oxoacyl-[acyl-carrier-protein] synthase II: fabF.
Step 6: 3-Oxohexanoyl-[acp] <=> (3R)-3-Hydroxyhexanoyl-[acyl-carrier protein]. (3R)-3-Hydroxyhexanoyl-[acyl-carrier protein] + NADP+ <=> 3-Oxohexanoyl-[acp] + NADPH + H+ (R04953, EC 1.1.1.100). Catalysed by 3-oxoacyl-[acyl-carrier protein] reductase: fabG.
Step 7: (3R)-3-Hydroxyhexanoyl-[acyl-carrier protein] <=> trans-Hex-2-enoyl-[acp]. (3R)-3-Hydroxyhexanoyl-[acyl-carrier protein] <=> trans-Hex-2-enoyl-[acp] + H2O (R04954, EC 4.2.1.59). Catalysed by 3-hydroxyacyl-[acyl-carrier-protein] dehydratase: fabZ.
Step 8: trans-Hex-2-enoyl-[acp] <=> Hexanoyl-[acp]. Hexanoyl-[acp] + NAD+ <=> trans-Hex-2-enoyl-[acp] + NADH + H+ (R04955, EC 1.3.1.9). Catalysed by enoyl-[acyl-carrier protein] reductase I: fabI. Alternatively: Hexanoyl-[acp] + NADP+ <=> trans-Hex-2-enoyl-[acp] + NADPH + H+ (R04956, EC 1.3.1.10). Catalysed by enoyl-[acyl-carrier protein] reductase I: fabI.
Step 9: Hexanoyl-[acp] + Malonyl-[acyl-carrier protein] => 3-Oxooctanoyl-[acp]. Hexanoyl-[acp] + Malonyl-[acyl-carrier protein] <=> 3-Oxooctanoyl-[acp] + CO2 + Acyl-carrier protein (R04957, EC 2.3.1.179). Catalysed by 3-oxoacyl-[acyl-carrier-protein] synthase II: fabF.
Step 10: 3-Oxooctanoyl-[acp] <=> (3R)-3-Hydroxyoctanoyl-[acyl-carrier protein]. (3R)-3-Hydroxyoctanoyl-[acyl-carrier protein] + NADP+ <=> 3-Oxooctanoyl-[acp] + NADPH + H+ (R04536, EC 1.1.1.100). Catalysed by 3-oxoacyl-[acyl-carrier protein] reductase: fabG.
Step 11: (3R)-3-Hydroxyoctanoyl-[acyl-carrier protein] <=> trans-Oct-2-enoyl-[acp]. (3R)-3-Hydroxyoctanoyl-[acyl-carrier protein] <=> trans-Oct-2-enoyl-[acp] + H2O (R04537, EC 4.2.1.59). Catalysed by 3-hydroxyacyl-[acyl-carrier-protein] dehydratase: fabZ.
Step 12: trans-Oct-2-enoyl-[acp] <=> Octanoyl-[acp]. Octanoyl-[acp] + NAD+ <=> trans-Oct-2-enoyl-[acp] + NADH + H+ (R04958, EC 1.3.1.9). Catalysed by enoyl-[acyl-carrier protein] reductase I: fabI. Alternatively: Octanoyl-[acp] + NADP+ <=> trans-Oct-2-enoyl-[acp] + NADPH + H+ (R04959, EC 1.3.1.10). Catalysed by enoyl-[acyl-carrier protein] reductase I: fabI.
Step 13: Octanoyl-[acp] + Malonyl-[acyl-carrier protein] => 3-Oxodecanoyl-[acp]. Octanoyl-[acp] + Malonyl-[acyl-carrier protein] <=> 3-Oxodecanoyl-[acp] + CO2 + Acyl-carrier protein (R04960, EC 2.3.1.179). Catalysed by 3-oxoacyl-[acyl-carrier-protein] synthase II: fabF.
Step 14: 3-Oxodecanoyl-[acp] <=> (3R)-3-Hydroxydecanoyl-[acyl-carrier protein]. (3R)-3-Hydroxydecanoyl-[acyl-carrier protein] + NADP+ <=> 3-Oxodecanoyl-[acp] + NADPH (R04534, EC 1.1.1.100). Catalysed by 3-oxoacyl-[acyl-carrier protein] reductase: fabG.
Step 15: (3R)-3-Hydroxydecanoyl-[acyl-carrier protein] <=> trans-Dec-2-enoyl-[acp]. (3R)-3-Hydroxydecanoyl-[acyl-carrier protein] <=> trans-Dec-2-enoyl-[acp] + H2O (R04535, EC 4.2.1.59). Catalysed by 3-hydroxyacyl-[acyl-carrier-protein] dehydratase: fabZ.
Step 16: trans-Dec-2-enoyl-[acp] <=> Decanoyl-[acp]. Decanoyl-[acp] + NAD+ <=> trans-Dec-2-enoyl-[acp] + NADH + H+ (R04961, EC 1.3.1.9). Catalysed by enoyl-[acyl-carrier protein] reductase I: fabI. Alternatively: Decanoyl-[acp] + NADP+ <=> trans-Dec-2-enoyl-[acp] + NADPH + H+ (R04962, EC 1.3.1.10). Catalysed by enoyl-[acyl-carrier protein] reductase I: fabI.
Step 17: Decanoyl-[acp] + Malonyl-[acyl-carrier protein] => 3-Oxododecanoyl-[acp]. Decanoyl-[acp] + Malonyl-[acyl-carrier protein] <=> 3-Oxododecanoyl-[acp] + CO2 + Acyl-carrier protein (R04963, EC 2.3.1.179). Catalysed by 3-oxoacyl-[acyl-carrier-protein] synthase II: fabF.
Step 18: 3-Oxododecanoyl-[acp] <=> (3R)-3-Hydroxydodecanoyl-[acyl-carrier protein]. (3R)-3-Hydroxydodecanoyl-[acyl-carrier protein] + NADP+ <=> 3-Oxododecanoyl-[acp] + NADPH + H+ (R04964, EC 1.1.1.100). Catalysed by 3-oxoacyl-[acyl-carrier protein] reductase: fabG.
Step 19: (3R)-3-Hydroxydodecanoyl-[acyl-carrier protein] <=> trans-Dodec-2-enoyl-[acp]. (3R)-3-Hydroxydodecanoyl-[acyl-carrier protein] <=> trans-Dodec-2-enoyl-[acp] + H2O (R04965, EC 4.2.1.59). Catalysed by 3-hydroxyacyl-[acyl-carrier-protein] dehydratase: fabZ.
Step 20: trans-Dodec-2-enoyl-[acp] <=> Dodecanoyl-[acyl-carrier protein]. Dodecanoyl-[acyl-carrier protein] + NAD+ <=> trans-Dodec-2-enoyl-[acp] + NADH + H+ (R04724, EC 1.3.1.9). Catalysed by enoyl-[acyl-carrier protein] reductase I: fabI. Alternatively: Dodecanoyl-[acyl-carrier protein] + NADP+ <=> trans-Dodec-2-enoyl-[acp] + NADPH + H+ (R04725, EC 1.3.1.10). Catalysed by enoyl-[acyl-carrier protein] reductase I: fabI.
Step 21: Dodecanoyl-[acyl-carrier protein] + Malonyl-[acyl-carrier protein] => 3-Oxotetradecanoyl-[acp]. Dodecanoyl-[acyl-carrier protein] + Malonyl-[acyl-carrier protein] <=> 3-Oxotetradecanoyl-[acp] + CO2 + Acyl-carrier protein (R04726, EC 2.3.1.179). Catalysed by 3-oxoacyl-[acyl-carrier-protein] synthase II: fabF.
Step 22: 3-Oxotetradecanoyl-[acp] <=> (3R)-3-Hydroxytetradecanoyl-[acyl-carrier protein]. (3R)-3-Hydroxytetradecanoyl-[acyl-carrier protein] + NADP+ <=> 3-Oxotetradecanoyl-[acp] + NADPH + H+ (R04566, EC 1.1.1.100). Catalysed by 3-oxoacyl-[acyl-carrier protein] reductase: fabG.
Step 23: (3R)-3-Hydroxytetradecanoyl-[acyl-carrier protein] <=> trans-Tetradec-2-enoyl-[acp]. (3R)-3-Hydroxytetradecanoyl-[acyl-carrier protein] <=> trans-Tetradec-2-enoyl-[acp] + H2O (R04568, EC 4.2.1.59). Catalysed by 3-hydroxyacyl-[acyl-carrier-protein] dehydratase: fabZ.
Step 24: trans-Tetradec-2-enoyl-[acp] <=> Tetradecanoyl-[acp]. Tetradecanoyl-[acp] + NAD+ <=> trans-Tetradec-2-enoyl-[acp] + NADH + H+ (R04966, EC 1.3.1.9). Catalysed by enoyl-[acyl-carrier protein] reductase I: fabI. Alternatively: Tetradecanoyl-[acp] + NADP+ <=> trans-Tetradec-2-enoyl-[acp] + NADPH + H+ (R04967, EC 1.3.1.10). Catalysed by enoyl-[acyl-carrier protein] reductase I: fabI.
Step 25: Tetradecanoyl-[acp] + Malonyl-[acyl-carrier protein] => 3-Oxohexadecanoyl-[acp]. Tetradecanoyl-[acp] + Malonyl-[acyl-carrier protein] <=> 3-Oxohexadecanoyl-[acp] + CO2 + Acyl-carrier protein (R04968, EC 2.3.1.179). Catalysed by 3-oxoacyl-[acyl-carrier-protein] synthase II: fabF.
Step 26: 3-Oxohexadecanoyl-[acp] <=> (3R)-3-Hydroxypalmitoyl-[acyl-carrier protein]. (3R)-3-Hydroxypalmitoyl-[acyl-carrier protein] + NADP+ <=> 3-Oxohexadecanoyl-[acp] + NADPH + H+ (R04543, EC 1.1.1.100). Catalysed by 3-oxoacyl-[acyl-carrier protein] reductase: fabG.
Step 27: (3R)-3-Hydroxypalmitoyl-[acyl-carrier protein] <=> trans-Hexadec-2-enoyl-[acp]. (3R)-3-Hydroxypalmitoyl-[acyl-carrier protein] <=> trans-Hexadec-2-enoyl-[acp] + H2O (R04544, EC 4.2.1.59). Catalysed by 3-hydroxyacyl-[acyl-carrier-protein] dehydratase: fabZ.
Step 28: trans-Hexadec-2-enoyl-[acp] <=> Hexadecanoyl-[acp]. Hexadecanoyl-[acp] + NAD+ <=> trans-Hexadec-2-enoyl-[acp] + NADH + H+ (R04969, EC 1.3.1.9). Catalysed by enoyl-[acyl-carrier protein] reductase I: fabI. Alternatively: Hexadecanoyl-[acp] + NADP+ <=> trans-Hexadec-2-enoyl-[acp] + NADPH + H+ (R04970, EC 1.3.1.10). Catalysed by enoyl-[acyl-carrier protein] reductase I: fabI.

## Reaction sequence 2 (genes listed for only part of it)
Step 1: Acetyl-CoA <=> Malonyl-CoA. ATP + Acetyl-CoA + HCO3- <=> ADP + Orthophosphate + Malonyl-CoA (R00742, EC 6.4.1.2). Catalysed by acetyl-CoA carboxylase, biotin carboxylase subunit: DPRO_1058; acetyl-CoA carboxylase carboxyl transferase subunit alpha: accA (DPRO_0296), accA (DPRO_1057).
Step 2: Malonyl-CoA => Malonyl-[acyl-carrier protein]. Malonyl-CoA + Acyl-carrier protein <=> CoA + Malonyl-[acyl-carrier protein] (R01626, EC 2.3.1.39). Catalysed by [acyl-carrier-protein] S-malonyltransferase: fabD (DPRO_1751).
Step 3: From the substrate of step 1: Acetyl-CoA => Acetyl-[acyl-carrier protein]. Reaction R01624. No gene is listed for this step.
Step 4: Acetyl-[acyl-carrier protein] + Malonyl-[acyl-carrier protein] => Acetoacetyl-[acp]. Reaction R04355 (fabF), as in step 1 of reaction sequence 1.
  Alternative to steps 3-4: Acetyl-CoA + Malonyl-[acyl-carrier protein] => Acetoacetyl-[acp]. Acetyl-CoA + Malonyl-[acyl-carrier protein] <=> Acetoacetyl-[acp] + CoA + CO2 (R10707, EC 2.3.1.180). Catalysed by 3-oxoacyl-[acyl-carrier-protein] synthase III: fabH (DPRO_2683).

## Further reactions
  Hexadecanoic acid => Palmitoyl-CoA. ATP + Hexadecanoic acid + CoA <=> AMP + Palmitoyl-CoA + Diphosphate (R01280, EC 6.2.1.3). Catalysed by long-chain-fatty-acid---CoA ligase: lcfA (DPRO_1432), DPRO_2638, yngI (DPRO_3025).
  Acyl-[acyl-carrier protein] + Malonyl-[acyl-carrier protein] => 3-Oxoacyl-[acyl-carrier protein]. Acyl-[acyl-carrier protein] + Malonyl-[acyl-carrier protein] <=> 3-Oxoacyl-[acyl-carrier protein] + CO2 + Acyl-carrier protein (R02768, EC 2.3.1.179). Catalysed by 3-oxoacyl-[acyl-carrier-protein] synthase II: fabF.
  3-Oxoacyl-[acyl-carrier protein] <=> (3R)-3-Hydroxyacyl-[acyl-carrier protein]. (3R)-3-Hydroxyacyl-[acyl-carrier protein] + NADP+ <=> 3-Oxoacyl-[acyl-carrier protein] + NADPH + H+ (R02767, EC 1.1.1.100). Catalysed by 3-oxoacyl-[acyl-carrier protein] reductase: fabG.
  (3R)-3-Hydroxyacyl-[acyl-carrier protein] <=> trans-2,3-Dehydroacyl-[acyl-carrier protein]. (3R)-3-Hydroxyacyl-[acyl-carrier protein] <=> trans-2,3-Dehydroacyl-[acyl-carrier protein] + H2O (R10208, EC 4.2.1.59). Catalysed by 3-hydroxyacyl-[acyl-carrier-protein] dehydratase: fabZ.
  trans-2,3-Dehydroacyl-[acyl-carrier protein] <=> Acyl-[acyl-carrier protein]. Acyl-[acyl-carrier protein] + NAD+ <=> trans-2,3-Dehydroacyl-[acyl-carrier protein] + NADH + H+ (R01403, EC 1.3.1.9). Catalysed by enoyl-[acyl-carrier protein] reductase I: fabI.
  trans-2,3-Dehydroacyl-[acyl-carrier protein] <=> Acyl-[acyl-carrier protein]. Acyl-[acyl-carrier protein] + NADP+ <=> trans-2,3-Dehydroacyl-[acyl-carrier protein] + NADPH + H+ (R01404, EC 1.3.1.10). Catalysed by enoyl-[acyl-carrier protein] reductase I: fabI.
  Hexadecanoyl-[acp] + Malonyl-[acyl-carrier protein] => 3-Oxostearoyl-[acp]. Hexadecanoyl-[acp] + Malonyl-[acyl-carrier protein] <=> 3-Oxostearoyl-[acp] + Acyl-carrier protein + CO2 (R07762, EC 2.3.1.179). Catalysed by 3-oxoacyl-[acyl-carrier-protein] synthase II: fabF.
  3-Oxostearoyl-[acp] <=> (3R)-3-Hydroxyoctadecanoyl-[acyl-carrier protein]. 3-Oxostearoyl-[acp] + NADPH + H+ <=> (3R)-3-Hydroxyoctadecanoyl-[acyl-carrier protein] + NADP+ (R07763, EC 1.1.1.100). Catalysed by 3-oxoacyl-[acyl-carrier protein] reductase: fabG.
  (3R)-3-Hydroxyoctadecanoyl-[acyl-carrier protein] <=> (2E)-Octadecenoyl-[acp]. (3R)-3-Hydroxyoctadecanoyl-[acyl-carrier protein] <=> (2E)-Octadecenoyl-[acp] + H2O (R07764, EC 2.3.1.-, 4.2.1.-). Catalysed by 3-hydroxyacyl-[acyl-carrier-protein] dehydratase: fabZ.
  (2E)-Octadecenoyl-[acp] <=> Octadecanoyl-[acyl-carrier protein]. (2E)-Octadecenoyl-[acp] + NADH + H+ <=> Octadecanoyl-[acyl-carrier protein] + NAD+ (R07765, EC 1.3.1.9). Catalysed by enoyl-[acyl-carrier protein] reductase I: fabI.
  Long-chain fatty acid => Long-chain acyl-CoA. ATP + Long-chain fatty acid + CoA <=> AMP + Diphosphate + Long-chain acyl-CoA (R00390, EC 6.2.1.3). Catalysed by long-chain-fatty-acid---CoA ligase: lcfA, DPRO_2638, yngI.

## Compounds on the reference map, across all species
Acetyl-CoA; Malonyl-CoA; Palmitoyl-CoA; Acyl-[acyl-carrier protein]; Acyl-carrier protein; Hexadecanoic acid; Malonate; Long-chain fatty acid; 3-Oxoacyl-[acyl-carrier protein]; trans-2,3-Dehydroacyl-[acyl-carrier protein]; (9Z)-Octadecenoic acid; Oleoyl-[acyl-carrier protein]; Malonyl-[acyl-carrier protein]; (3R)-3-Hydroxyacyl-[acyl-carrier protein]; Octadecanoic acid; Decanoic acid; Dodecanoic acid; Long-chain acyl-CoA; Acetyl-[acyl-carrier protein]; Octadecanoyl-[acyl-carrier protein]; cis-Dec-3-enoyl-[acp]; But-2-enoyl-[acyl-carrier protein]; (3R)-3-Hydroxybutanoyl-[acyl-carrier protein]; (3R)-3-Hydroxydecanoyl-[acyl-carrier protein]; (3R)-3-Hydroxyoctanoyl-[acyl-carrier protein]; (3R)-3-Hydroxypalmitoyl-[acyl-carrier protein]; (3R)-3-Hydroxytetradecanoyl-[acyl-carrier protein]; Dodecanoyl-[acyl-carrier protein]; Acetoacetyl-[acp]; Butyryl-[acp]; 3-Oxohexanoyl-[acp]; (3R)-3-Hydroxyhexanoyl-[acyl-carrier protein]; trans-Hex-2-enoyl-[acp]; Hexanoyl-[acp]; 3-Oxooctanoyl-[acp]; trans-Oct-2-enoyl-[acp]; Octanoyl-[acp]; 3-Oxodecanoyl-[acp]; trans-Dec-2-enoyl-[acp]; Decanoyl-[acp]; 3-Oxododecanoyl-[acp]; (3R)-3-Hydroxydodecanoyl-[acyl-carrier protein]; trans-Dodec-2-enoyl-[acp]; 3-Oxotetradecanoyl-[acp]; trans-Tetradec-2-enoyl-[acp]; Tetradecanoyl-[acp]; 3-Oxohexadecanoyl-[acp]; trans-Hexadec-2-enoyl-[acp]; Hexadecanoyl-[acp]; Octanoic acid; Tetradecanoic acid; (9Z)-Hexadecenoic acid; 3-Oxostearoyl-[acp]; (3R)-3-Hydroxyoctadecanoyl-[acyl-carrier protein]; (2E)-Octadecenoyl-[acp]; Hexadecenoyl-[acyl-carrier protein]; Long-chain acyl-[acyl-carrier protein]; n-7 Unsaturated acyl-[acyl-carrier protein]

Name of this pathway: Fatty acid biosynthesis - Pseudodesulfovibrio profundus
KEGG pathway pprf00061
Class: Metabolism > Lipid metabolism

## Modules complete in this genome
  beta-Oxidation, acyl-CoA synthesis (M00086)
  Fatty acid biosynthesis, elongation (M00083)

## Related pathways
  Citrate cycle (TCA cycle); Mycolic acid biosynthesis; beta-Alanine metabolism; Glycerolipid metabolism; Glycerophospholipid metabolism; Pyruvate metabolism; Lipoic acid metabolism
